Pathway: Monobactam biosynthesis - Aliarcobacter butzleri RM4018
KEGG pathway abu00261
Organism: Aliarcobacter butzleri RM4018 (Prokaryotes > Bacteria > Campylobacterota > Aliarcobacter)
The steps and any description are KEGG's general ones. This genome's genes are matched to them by orthology.
Class: Metabolism > Biosynthesis of other secondary metabolites

Monobactams are beta-lactam antibiotics containing a monocyclic beta-lactam nucleus, which is structurally different from penicillin and cephalosporin core structures with another fused ring. This diagram shows biosynthesis of nocardicin A, a naturally occurring monobactam, via the pentapeptide formed by condensation of L-4-hydroxyphenylglycine (L-pHPG), L-arginine and L-serine. Other naturally occurring monobactams are also shown but the biosynthetic pathway is not yet fully characterized. Sulfazecin and other 3-aminomonobactamic acid derivatives are derived from serine or threonine, and tabtoxinine-beta-lactam is a phytotoxin. Aztreonam, a synthetic monobactam originally isolated as SQ 26,180 from Chromobacterium violaceum, is the first clinically used monobactam.

Reactions:
- L-Aspartate => 4-Phospho-L-aspartate. ATP + L-Aspartate <=> ADP + 4-Phospho-L-aspartate (R00480, EC 2.7.2.4). Catalysed by aspartate kinase: lysC (Abu_1199).
- Sulfate => Adenylyl sulfate. ATP + Sulfate <=> Diphosphate + Adenylyl sulfate (R00529, EC 2.7.7.4). Catalysed by sulfate adenylyltransferase subunit 1: cysNC (Abu_2175); sulfate adenylyltransferase subunit 2: cysD (Abu_2174).
- Pyruvate + L-Aspartate 4-semialdehyde => (2S,4S)-4-Hydroxy-2,3,4,5-tetrahydrodipicolinate. L-Aspartate 4-semialdehyde + Pyruvate <=> (2S,4S)-4-Hydroxy-2,3,4,5-tetrahydrodipicolinate + H2O (R10147, EC 4.3.3.7). Catalysed by 4-hydroxy-tetrahydrodipicolinate synthase: dapA (Abu_0874).
- (2S,4S)-4-Hydroxy-2,3,4,5-tetrahydrodipicolinate => 2,3,4,5-Tetrahydrodipicolinate. 2,3,4,5-Tetrahydrodipicolinate + NAD+ + H2O <=> (2S,4S)-4-Hydroxy-2,3,4,5-tetrahydrodipicolinate + NADH + H+ (R04198, EC 1.17.1.8). Catalysed by 4-hydroxy-tetrahydrodipicolinate reductase: dapB (Abu_2089).
- (2S,4S)-4-Hydroxy-2,3,4,5-tetrahydrodipicolinate => 2,3,4,5-Tetrahydrodipicolinate. 2,3,4,5-Tetrahydrodipicolinate + NADP+ + H2O <=> (2S,4S)-4-Hydroxy-2,3,4,5-tetrahydrodipicolinate + NADPH + H+ (R04199, EC 1.17.1.8). Catalysed by 4-hydroxy-tetrahydrodipicolinate reductase: dapB.
- (S)-4-Hydroxymandelate => 4-Hydroxyphenylglyoxylate. (S)-4-Hydroxymandelate + Oxygen <=> 4-Hydroxyphenylglyoxylate + Hydrogen peroxide (R06633, EC 1.1.3.46). Catalysed by 4-hydroxymandelate oxidase: Abu_0725.

Other genes on the map:
- asd (Abu_1788): aspartate-semialdehyde dehydrogenase [K00133; EC 1.2.1.11]
